Organism: Solanum tuberosum
Source: MapMan bin assignment (PLAZA 5.0)

Component (1):
- LOC102588394 (chloroplastic group IIB intron splicing facilitator CRS2-B, chloroplastic)

Component (2):
- LOC102591046 (CRS2-associated factor 1, chloroplastic)
- LOC102600918 (CRS2-associated factor 2, chloroplastic)

MapMan bin: RNA processing > organelle machinery > pre-mRNA splicing > plastidial RNA splicing > group-II intron splicing > CRS2-CAF splicing factor complexes
Identifier: 16.11.4.1.1.9
Parent bin: RNA processing > organelle machinery > pre-mRNA splicing > plastidial RNA splicing > group-II intron splicing
Child terms with annotated genes: RNA processing > organelle machinery > pre-mRNA splicing > plastidial RNA splicing > group-II intron splicing > CRS2-CAF splicing factor complexes > component CRS2 (1); RNA processing > organelle machinery > pre-mRNA splicing > plastidial RNA splicing > group-II intron splicing > CRS2-CAF splicing factor complexes > component CAF (2)
